FAD biosynthesis in Kocuria marina subsp. indica

Class: Cofactor biosynthesis. Proteins placed by automatic annotation (unreviewed entries).

Sub-pathway: FAD from FMN
Step 1 of 1: FAD synthase (EC 2.7.7.2); riboflavin kinase (EC 2.7.1.26). Genes: SAMN06296028_10698 (A0A1X7CVT5)
  FMN + ATP + H(+) = FAD + diphosphate [RHEA:17237]
  riboflavin + ATP = FMN + ADP + H(+) [RHEA:14357]
